Clusters of the STRING functional association network
Organism: Bacillus cytotoxicus NVH 391-98

Mixed, incl. Transposase domain (DUF772), and RDD family: ABS21019.1, ABS21023.1, ABS21053.1, ABS21054.1, ABS21138.1, ABS21965.1, ABS22017.1, ABS22018.1, ABS22220.1, ABS22221.1, ABS22222.1, tgl, ABS22953.1, ABS22954.1, ABS23868.1
Mixed, incl. Transposase domain (DUF772), and RDD family: ABS21019.1, ABS21023.1, ABS21053.1, ABS21054.1, ABS21138.1, ABS21965.1, ABS22017.1, ABS22018.1, ABS22953.1, ABS22954.1
Transposase domain (DUF772), and Alpha/beta hydrolase family: ABS21019.1, ABS21023.1, ABS21138.1, ABS21965.1, ABS22017.1
Mixed, incl. Enolase C-terminal domain-like, and NlpC/P60 family: ABS22220.1, ABS22221.1, ABS22222.1, tgl, ABS23868.1
Mixed, incl. Aromatic amino acid family catabolic process, and Protein of unknown function DUF3948: ABS20591.1, ABS20592.1, ABS20593.1, ABS20594.1, ABS20595.1, ABS20596.1, prpE, ABS21730.1, ABS21731.1, ABS22071.1, ABS22072.1, ABS22187.1, ABS22188.1, kynA, kynB, kynU, ABS22439.1, ABS22440.1, ABS22545.1, ABS23296.1, ABS23297.1, ABS23300.1, ABS23301.1, ABS23716.1, ABS23717.1, ABS23718.1, ABS23720.1
Mixed, incl. Aromatic amino acid family catabolic process, and Protein of unknown function DUF3948: ABS20591.1, ABS20592.1, ABS20593.1, ABS20594.1, ABS20595.1, ABS20596.1, prpE, ABS21730.1, ABS21731.1, ABS22187.1, ABS22188.1, kynA, kynB, kynU, ABS22545.1, ABS23300.1, ABS23301.1
Tryptophan catabolic process, and Beta-lactamase-related: ABS22187.1, ABS22188.1, kynA, kynB, kynU
Mixed, incl. Homologous recombination, and DNA topoisomerase activity: ABS20378.1, ABS20379.1, recF, gyrB, gyrA, dnaX, ABS20394.1, recR, ABS20396.1, ABS20401.1, acpS, ABS20609.1, ABS20610.1, ABS20611.1, tsaD, topB, ABS21307.1, ABS21637.1, ABS21789.1, ABS21924.1, ABS22204.1, ABS22337.1, ABS22449.1, parC, parE, ABS22509.1, lexA, mutL, mutS, recA, polC, topA, ABS22722.1, recG, ABS22763.1, dinB, ABS23100.1, dnaG, ABS23276.1, ABS23349.1, ABS23356.1, tgt, queA, ABS23359.1, ruvB, ruvA, mutS2, coaE, ABS23489.1, mutM, polA, ABS23507.1, ABS24189.1, ABS24194.1
Mixed, incl. Homologous recombination, and DNA topoisomerase activity: ABS20378.1, ABS20379.1, recF, gyrB, gyrA, dnaX, ABS20394.1, recR, ABS20396.1, ABS20401.1, acpS, ABS20609.1, ABS20610.1, ABS20611.1, tsaD, topB, ABS21307.1, ABS21637.1, ABS21789.1, ABS21924.1, ABS22204.1, ABS22337.1, ABS22449.1, parC, parE, ABS22509.1, lexA, mutL, mutS, recA, polC, topA, ABS22722.1, recG, ABS22763.1, dinB, ABS23100.1, dnaG, ABS23276.1, ABS23349.1, mutS2, coaE, ABS23489.1, mutM, polA, ABS23507.1, ABS24189.1, ABS24194.1
Phenylalanine metabolism, and Diol biosynthetic process: ABS20594.1, ABS20595.1, ABS20596.1, ABS23300.1, ABS23301.1
Mixed, incl. Homologous recombination, and DNA topoisomerase activity: ABS20378.1, ABS20379.1, recF, gyrB, gyrA, dnaX, ABS20401.1, acpS, topB, ABS21307.1, ABS21637.1, ABS21789.1, ABS21924.1, ABS22204.1, ABS22337.1, ABS22449.1, parC, parE, ABS22509.1, lexA, mutL, mutS, recA, polC, topA, ABS22722.1, recG, ABS22763.1, dinB, ABS23100.1, dnaG, ABS23276.1, ABS23349.1, mutS2, coaE, ABS23489.1, mutM, polA, ABS23507.1, ABS24189.1, ABS24194.1
Mismatch repair, and DNA topoisomerase activity: ABS20378.1, ABS20379.1, recF, gyrB, gyrA, dnaX, ABS20401.1, topB, ABS21307.1, ABS21637.1, ABS21789.1, ABS21924.1, ABS22204.1, ABS22337.1, ABS22449.1, parC, parE, ABS22509.1, lexA, mutL, mutS, recA, polC, topA, ABS22722.1, recG, ABS22763.1, dinB, ABS23100.1, dnaG, ABS23276.1, ABS23349.1, mutS2, ABS23507.1, ABS24189.1, ABS24194.1
Mixed, incl. Cobalt ion transport, and Serine aminopeptidase, S33: ABS22071.1, ABS22072.1, ABS22439.1, ABS22440.1, ABS23296.1, ABS23297.1
Mismatch repair, and DNA topoisomerase, type IA, core domain: ABS20378.1, dnaX, ABS20401.1, topB, ABS21307.1, ABS21637.1, ABS21789.1, ABS21924.1, ABS22204.1, ABS22337.1, ABS22449.1, ABS22509.1, lexA, mutL, mutS, recA, polC, topA, ABS22722.1, recG, ABS22763.1, dinB, ABS23100.1, dnaG, ABS23276.1, ABS23349.1, mutS2, ABS23507.1, ABS24189.1, ABS24194.1
Mostly uncharacterized, incl. Protein of unknown function DUF1700, and Transcription regulator PadR, N-terminal: ABS21170.1, ABS21171.1, ABS21172.1, ABS21176.1, ABS21177.1, ABS21490.1, ABS21491.1, ABS21492.1, ABS21632.1, ABS21633.1, ABS21634.1, ABS21635.1, ABS22074.1, ABS22075.1, ABS22076.1, ABS22153.1, ABS22154.1, ABS22155.1, ABS22372.1, ABS22373.1, ABS22374.1, ABS22591.1, ABS22592.1, ABS22593.1, ABS22594.1, ABS22595.1, ABS22959.1, ABS22960.1, ABS22961.1, ABS23678.1, ABS23679.1, ABS23680.1, ABS23682.1
Homologous recombination, and DNA topoisomerase, type IA, core domain: ABS20378.1, dnaX, ABS20401.1, topB, ABS21307.1, ABS21789.1, ABS21924.1, ABS22204.1, ABS22509.1, lexA, recA, polC, topA, ABS22722.1, recG, dinB, ABS23100.1, dnaG, ABS23276.1, ABS23349.1, ABS23507.1, ABS24189.1, ABS24194.1
Mostly uncharacterized, incl. Protein of unknown function DUF1700, and Transcription regulator PadR, N-terminal: ABS21170.1, ABS21171.1, ABS21172.1, ABS21176.1, ABS21177.1, ABS21632.1, ABS21633.1, ABS21634.1, ABS21635.1, ABS22074.1, ABS22075.1, ABS22076.1, ABS22153.1, ABS22154.1, ABS22155.1, ABS22591.1, ABS22592.1, ABS22593.1, ABS22594.1, ABS22595.1, ABS22959.1, ABS22960.1, ABS22961.1, ABS23678.1, ABS23679.1, ABS23680.1, ABS23682.1
Mostly uncharacterized, incl. Methyltransferase domain, and Glutathione metabolic process: ABS21170.1, ABS21171.1, ABS21172.1, ABS21632.1, ABS21633.1, ABS21634.1, ABS21635.1, ABS22074.1, ABS22075.1, ABS22076.1, ABS23678.1, ABS23679.1, ABS23680.1, ABS23682.1
Mixed, incl. Methyltransferase domain, and Glutathione metabolic process: ABS21170.1, ABS21171.1, ABS21172.1, ABS21632.1, ABS21633.1, ABS21634.1, ABS21635.1
DNA replication, and ATP-dependent DNA helicase RecG/Transcription-repair-coupling factor: ABS20378.1, dnaX, ABS20401.1, ABS21924.1, ABS22509.1, polC, topA, ABS22722.1, recG, dnaG, ABS23276.1, ABS23349.1, ABS23507.1, ABS24189.1, ABS24194.1
Mixed, incl. Aldo/keto reductase, conserved site, and Cold-shock (CSD) domain: ABS22074.1, ABS22075.1, ABS22076.1, ABS23678.1, ABS23679.1, ABS23680.1, ABS23682.1
Mixed, incl. Protein of unknown function DUF1700, and Transcription regulator PadR, N-terminal: ABS21177.1, ABS22153.1, ABS22154.1, ABS22155.1, ABS22591.1, ABS22592.1, ABS22593.1, ABS22594.1, ABS22595.1, ABS22959.1, ABS22960.1, ABS22961.1
DNA helicase DnaB, N-terminal/DNA primase DnaG, C-terminal, and ATP-dependent DNA helicase RecG/Transcription-repair-coupling factor: ABS22722.1, recG, dnaG, ABS23349.1, ABS24189.1
Mixed, incl. Protein of unknown function DUF1700, and Protein of unknown function DUF2935: ABS21177.1, ABS22591.1, ABS22592.1, ABS22593.1, ABS22594.1, ABS22595.1
Mixed, incl. Zinc finger, SWIM-type, and Metallopeptidase activity: ABS21490.1, ABS21491.1, ABS21492.1, ABS22372.1, ABS22373.1, ABS22374.1
Mixed, incl. Symporter activity, and Proline metabolic process: proC, rocA, ABS20863.1, ABS20879.1, ABS21073.1, ABS21106.1, ABS21107.1, ABS21280.1, ABS21281.1, ABS21282.1, ABS21283.1, ABS21349.1, lutA, lutB, lutC, ABS21440.1, ABS21476.1, ABS21478.1, ABS21479.1, ABS21480.1, ABS21732.1, ABS21931.1, ABS21932.1, pxpA, ABS22327.1, ABS22328.1, ABS22329.1, ABS22330.1, cutC, ABS22333.1, ABS22334.1, ABS22493.1, ABS22554.1, ABS22569.1, ABS22570.1, ABS22571.1, ABS22572.1, ABS22985.1, ABS23003.1, ABS23053.1, proC-2, ABS23204.1, ABS23505.1, ABS23800.1, ABS23948.1, ABS24112.1, ABS24113.1, ABS24114.1
Symporter activity, and Proline metabolic process: proC, rocA, ABS20863.1, ABS21073.1, ABS21106.1, ABS21107.1, ABS21280.1, ABS21281.1, ABS21440.1, ABS21476.1, ABS21478.1, ABS21479.1, ABS21480.1, ABS21931.1, ABS21932.1, ABS22493.1, ABS22554.1, ABS23003.1, ABS23053.1, proC-2, ABS23204.1, ABS23800.1, ABS23948.1, ABS24112.1, ABS24113.1, ABS24114.1
Mixed, incl. Sodium:dicarboxylate symporter, and Proline metabolic process: proC, rocA, ABS20863.1, ABS21073.1, ABS21106.1, ABS21107.1, ABS21440.1, ABS21478.1, ABS21479.1, ABS21480.1, ABS21932.1, ABS22493.1, ABS22554.1, ABS23053.1, proC-2, ABS23204.1, ABS23800.1, ABS23948.1, ABS24112.1, ABS24113.1, ABS24114.1
Mixed, incl. Sodium:dicarboxylate symporter, and Sodium ion transport: ABS20863.1, ABS21073.1, ABS21106.1, ABS21107.1, ABS21440.1, ABS21478.1, ABS21479.1, ABS21480.1, ABS22493.1, ABS22554.1, ABS23053.1, ABS23204.1, ABS23948.1, ABS24112.1, ABS24113.1, ABS24114.1
Mixed, incl. Sodium ion transport, and FomD-like superfamily: ABS21073.1, ABS21106.1, ABS21107.1, ABS21478.1, ABS21479.1, ABS21480.1, ABS22554.1, ABS23053.1, ABS24112.1, ABS24113.1, ABS24114.1
Sodium ion transport, and FomD-like superfamily: ABS21073.1, ABS21478.1, ABS21479.1, ABS21480.1, ABS22554.1, ABS23053.1
Mixed, incl. Protein of unknown function DUF3311, and Transcriptional regulatory protein LytR-like: ABS21106.1, ABS21107.1, ABS24112.1, ABS24113.1, ABS24114.1
Sodium:dicarboxylate symporter: ABS20863.1, ABS21440.1, ABS22493.1, ABS23204.1, ABS23948.1
Proline metabolic process: proC, rocA, ABS21932.1, proC-2, ABS23800.1
Sodium:neurotransmitter symporter, and Sodium transport: ABS21280.1, ABS21281.1, ABS21476.1, ABS21931.1, ABS23003.1
Mixed, incl. Transcription regulator HTH, GntR, and Lactate metabolic process: ABS20879.1, ABS21282.1, ABS21283.1, ABS21349.1, lutA, lutB, lutC, ABS21732.1, pxpA, ABS22327.1, ABS22328.1, ABS22329.1, ABS22330.1, cutC, ABS22333.1, ABS22334.1, ABS22569.1, ABS22570.1, ABS22571.1, ABS22572.1, ABS22985.1, ABS23505.1
Mixed, incl. Bacterial transcriptional regulator, and Cyclophilin-like domain superfamily: pxpA, ABS22327.1, ABS22328.1, ABS22329.1, ABS22330.1, cutC, ABS22333.1, ABS22334.1, ABS22569.1, ABS22570.1, ABS22571.1, ABS22572.1
Mixed, incl. Cyclophilin-like domain superfamily, and Bacterial transcriptional regulator: pxpA, ABS22327.1, ABS22328.1, ABS22329.1, ABS22330.1, cutC
Lactate metabolic process, and Lactate transport: ABS20879.1, ABS21282.1, ABS21283.1, lutA, lutB, lutC
Mixed, incl. Amino acid permease/ SLC12A domain, and Sugar transporter, conserved site: ABS20698.1, ABS20932.1, ABS20933.1, ABS20934.1, ABS20940.1, ABS20941.1, ABS20942.1, ABS20943.1, ABS20944.1, ABS21091.1, ABS21239.1, ABS21740.1, ABS21741.1, ABS21770.1, ABS22320.1, ABS22653.1, ABS24117.1, ABS24144.1
